Organism: Hymenobacter metallilatus. Proteins placed by automatic annotation (unreviewed entries).

Sub-pathway: phenylpyruvate from prephenate
Step 1 of 1: prephenate dehydratase (EC 4.2.1.51). Genes: EI290_02615 (A0A428JTV6)
  prephenate + H(+) = 3-phenylpyruvate + CO2 + H2O [RHEA:21648]

Pathway: L-phenylalanine biosynthesis (amino-acid biosynthesis) in Hymenobacter metallilatus.
